L-phenylalanine biosynthesis in Janibacter melonis

Class: Amino-acid biosynthesis. Proteins placed by automatic annotation (unreviewed entries).

Sub-pathway: phenylpyruvate from prephenate
Step 1 of 1: prephenate dehydratase (EC 4.2.1.51). Genes: pheA (AWH69_03525, A0A176QGM4)
  prephenate + H(+) = 3-phenylpyruvate + CO2 + H2O [RHEA:21648]
